Polypeptide chain elongation in Tepidimonas thermarum

Class: Protein biosynthesis. Proteins placed by automatic annotation (unreviewed entries).

Other members. Genes: efp (Tther_02115, A0A554WXY8)
